Organism: Aegilops tauschii
Source: MapMan bin assignment (PLAZA 5.0)

Genes assigned to this bin (1):
- AET3Gv20696300

MapMan bin: DNA damage response > DNA repair polymerase activities > DNA polymerase eta (POLH)
Identifier: 14.2.1
Parent bin: DNA damage response > DNA repair polymerase activities
